MapMan bin: Vesicle trafficking > post-Golgi trafficking > vacuolar protein sorting > regulatory factor (COV1)
Species: Zoysia japonica ssp. nagirizaki
Database: MapMan bin assignment (PLAZA 5.0)
Identifier: 22.3.3.3
Parent bin: Vesicle trafficking > post-Golgi trafficking > vacuolar protein sorting

Genes assigned to this bin (4):
- Zjn_sc00012.1.g03340.1.sm.mkhc
- Zjn_sc00027.1.g03970.1.am.mkhc
- Zjn_sc00047.1.g01180.1.es.mkhc
- Zjn_sc00070.1.g00390.1.sm.mk
